Pathway: Two-component system - Mycolicibacterium smegmatis MC2 155
KEGG pathway msb02020
Organism: Mycolicibacterium smegmatis MC2 155 (Prokaryotes > Bacteria > Actinomycetota > Mycolicibacterium)
Derived from the reference map by orthology, which does not show that the pathway is active here.
Class: Environmental Information Processing > Signal transduction

Interactions and regulation (reference wiring, genes placed by orthology)
LJ00_00530 [narL] induces expression of LJ00_25425 [narG], narY, LJ00_25415 [narJ] and LJ00_25410 [narI].
Orthophosphate is linked to LJ00_04645 [senX3] (relation type not given).
LJ00_04645 [senX3] activates LJ00_04650 [regX3] by phosphorylation.
LJ00_04650 [regX3] induces expression of LJ00_05015 [ALP]/LJ00_11400 [ALP], LJ00_28590 [pstS] and LJ00_04645 [senX3].
Potassium cation activates LJ00_26550 [kdpD]/LJ00_26655 [kdpD].
LJ00_26550 [kdpD]/LJ00_26655 [kdpD] activates LJ00_26660 [kdpE] by phosphorylation.
LJ00_26660 [kdpE] induces expression of LJ00_26640 [kdpA], LJ00_26645 [kdpB] and LJ00_26650 [kdpC].
LJ00_27120 [mprB] activates LJ00_27125 [mprA] by phosphorylation.
LJ00_27125 [mprA] induces expression of LJ00_27115 [pepD].
CO is linked to LJ00_19585 [devS]/LJ00_25920 [devS] (relation type not given).
LJ00_19585 [devS]/LJ00_25920 [devS] activates LJ00_19600 [devR]/LJ00_25935 [devR] by phosphorylation.
Nitric oxide is linked to LJ00_19585 [devS]/LJ00_25920 [devS] (relation type not given).
Oxygen is linked to LJ00_13885 [prrB]/LJ00_28005 [prrB] (relation type not given).
LJ00_13885 [prrB]/LJ00_28005 [prrB] activates LJ00_01225 [prrA]/LJ00_28000 [prrA] by phosphorylation.
LJ00_14505 [trcS] activates LJ00_14510 [trcR] by phosphorylation.
LJ00_09360 [mtrB] activates LJ00_09355 [mtrA] by phosphorylation.
LJ00_09355 [mtrA] induces expression of LJ00_34285 [dnaA].
LJ00_12070 [glnD] activates LJ00_12065 [glnB].
Hydrogen is linked to the complex of LJ00_11255 [hupU] + LJ00_11260 [hupV] (relation type not given).

Genes
LJ00_05015: alkaline phosphatase [K01077; EC 3.1.3.1]
LJ00_11400: alkaline phosphatase [K01077; EC 3.1.3.1]
LJ00_27225: alkaline phosphatase [K01113; EC 3.1.3.1]
LJ00_04645: histidine kinase [K07768; EC 2.7.13.3]
LJ00_04650: XRE family transcriptional regulator [K07776]
LJ00_28590: phosphate-binding protein [K02040]
LJ00_25075: serine protease [K04771; EC 3.4.21.107]
LJ00_31090: serine protease [K04771; EC 3.4.21.107]
LJ00_06450: 5-hydroxyisourate hydrolase [K07127; EC 3.5.2.17]
LJ00_26550: histidine kinase [K07646; EC 2.7.13.3]
LJ00_26655: histidine kinase [K07646; EC 2.7.13.3]
LJ00_26660: Fis family transcriptional regulator [K07667]
LJ00_26640: potassium-transporting ATPase subunit A [K01546]
LJ00_26645: potassium transporter KtrB [K01547; EC 7.2.2.6]
LJ00_26650: potassium ABC transporter ATPase [K01548]
LJ00_00625: transporter [K07793]
LJ00_20865: tripartite tricarboxylate transporter TctA [K07793]
LJ00_00620: hypothetical protein [K07794]
LJ00_20870: membrane protein [K07794]
LJ00_00615: ABC transporter substrate-binding protein [K07795]
LJ00_20875: C4-dicarboxylate ABC transporter substrate-binding protein [K07795]
LJ00_15505: membrane protein [K02259; EC 1.17.99.9]
LJ00_27120: histidine kinase [K07653; EC 2.7.13.3]
LJ00_27125: transcriptional regulator [K07669]
LJ00_27115: peptidase S1 [K08372; EC 3.4.21.-]
LJ00_09360: histidine kinase [K07654; EC 2.7.13.3]
LJ00_09355: transcriptional regulator [K07670]
LJ00_34285: chromosomal replication initiation protein [K02313]
LJ00_13885: histidine kinase [K07655; EC 2.7.13.3]
LJ00_28005: histidine kinase [K07655; EC 2.7.13.3]
LJ00_01225: transcriptional regulator [K07671]
LJ00_28000: transcriptional regulator [K07671]
LJ00_14505: histidine kinase [K07656; EC 2.7.13.3]
LJ00_14510: transcriptional regulator [K07672]
LJ00_29075: D-alanyl-D-alanine dipeptidase [K08641; EC 3.4.13.22]
LJ00_09485: peptidase [K07260; EC 3.4.17.14]
LJ00_13280: aldolase [K01644; EC 4.1.3.34]
LJ00_23310: citrate lyase subunit beta [K01644; EC 4.1.3.34]
LJ00_25045: citrate (pro-3S)-lyase [K01644; EC 4.1.3.34]
LJ00_31135: citrate lyase [K01644; EC 4.1.3.34]
LJ00_32830: citryl-CoA lyase [K01644; EC 4.1.3.34]
LJ00_25000: malate dehydrogenase [K00027; EC 1.1.1.38]
LJ00_29460: GDP-mannose dehydrogenase [K00066; EC 1.1.1.132]
LJ00_00530: chemotaxis protein CheY [K07684]
LJ00_25425: nitrate reductase [K00370; EC 1.7.5.1, 1.7.99.-]
narY (LJ00_25420): nitrate reductase [K00371; EC 1.7.5.1, 1.7.99.-]
LJ00_25410: nitrate reductase [K00374; EC 1.7.5.1, 1.7.99.-]
LJ00_25415: nitrate reductase [K00373]
LJ00_04245: histidine kinase [K07675; EC 2.7.13.3]
ampC (LJ00_19760): beta-lactamase/D-alanine carboxypeptidase [K01467; EC 3.5.2.6]
LJ00_19585: histidine kinase [K07682; EC 2.7.13.3]
LJ00_25920: histidine kinase [K07682; EC 2.7.13.3]
LJ00_19600: LuxR family transcriptional regulator [K07695]
LJ00_25935: LuxR family transcriptional regulator [K07695]
LJ00_30510: conjugal transfer protein [K02283; EC 7.4.2.8]
LJ00_30505: membrane protein [K12510]
LJ00_30500: pilus assembly protein TadC [K12511]
LJ00_12070: protein-PII uridylyltransferase [K00990; EC 2.7.7.59]
LJ00_12065: nitrogen regulatory protein P-II 1 [K04751]
LJ00_05550: gamma-glutamylisopropylamide synthetase [K01915; EC 6.3.1.2]
LJ00_12915: glutamine synthetase [K01915; EC 6.3.1.2]
LJ00_17725: glutamine synthetase [K01915; EC 6.3.1.2]
LJ00_19015: glutamine synthetase [K01915; EC 6.3.1.2]
LJ00_21265: glutamine synthetase [K01915; EC 6.3.1.2]
LJ00_21285: glutamine synthetase [K01915; EC 6.3.1.2]
LJ00_26560: glutamine synthetase [K01915; EC 6.3.1.2]
LJ00_30955: glutamate--ammonia ligase [K01915; EC 6.3.1.2]
LJ00_33080: glutamine synthetase [K01915; EC 6.3.1.2]
LJ00_01865: acetyl-CoA acetyltransferase [K00626; EC 2.3.1.9]
LJ00_09465: acetyl-CoA acetyltransferase [K00626; EC 2.3.1.9]
LJ00_10990: acetyl-CoA acetyltransferase [K00626; EC 2.3.1.9]
LJ00_11070: acetyl-CoA acetyltransferase [K00626; EC 2.3.1.9]
LJ00_11130: acetyl-CoA acetyltransferase [K00626; EC 2.3.1.9]
LJ00_17945: acetyl-CoA acetyltransferase [K00626; EC 2.3.1.9]
LJ00_24330: acetyl-CoA acetyltransferase [K00626; EC 2.3.1.9]
LJ00_26075: acetyl-CoA acetyltransferase [K00626; EC 2.3.1.9]
LJ00_27295: acetyl-CoA acetyltransferase [K00626; EC 2.3.1.9]
LJ00_27730: acetyl-CoA acetyltransferase [K00626; EC 2.3.1.9]
LJ00_28290: acetyl-CoA acetyltransferase [K00626; EC 2.3.1.9]
LJ00_29290: acetyl-CoA acetyltransferase [K00626; EC 2.3.1.9]
LJ00_22265: C4-dicarboxylate transporter [K11103]
LJ00_26210: C4-dicarboxylate transporter [K11103]
LJ00_11255: hydrogenase [K23548; EC 1.12.99.6]
LJ00_11260: cytochrome-c3 hydrogenase [K23549; EC 1.12.99.6]
LJ00_13525: hydrogenase expression protein HypE [K06282; EC 1.12.99.6]
LJ00_13520: hydrogenase [K06281; EC 1.12.99.6]
LJ00_27450: chemotaxis protein CheR [K00575; EC 2.1.1.80]
LJ00_27435: hypothetical protein [K03412; EC 3.1.1.61, 3.5.1.44]
LJ00_27440: chemotaxis protein CheB [K03412; EC 3.1.1.61, 3.5.1.44]
LJ00_16650: ABC transporter substrate-binding protein [K11688]
LJ00_33815: C4-dicarboxylate ABC transporter [K11688]
LJ00_16655: C4-dicarboxylate ABC transporter substrate-binding protein [K11689]
LJ00_33825: C4-dicarboxylate ABC transporter permease [K11689]
LJ00_16660: C4-dicarboxylate ABC transporter permease [K11690]
LJ00_33820: membrane protein [K11690]
LJ00_02670: Crp/Fnr family transcriptional regulator [K10914]
LJ00_30600: Crp/Fnr family transcriptional regulator [K10914]
LJ00_18970: glutaminase [K01425; EC 3.5.1.2]
LJ00_16075: cytochrome BD ubiquinol oxidase subunit I [K00425; EC 7.1.1.7]
LJ00_27715: cytochrome BD ubiquinol oxidase subunit I [K00425; EC 7.1.1.7]
LJ00_16070: cytochrome C oxidase assembly protein [K00426; EC 7.1.1.7]
LJ00_27720: cytochrome D ubiquinol oxidase subunit II [K00426; EC 7.1.1.7]
LJ00_21360: protein tyrosine phosphatase [K25307; EC 3.1.3.48]
LJ00_33360: 1,4-beta-glucanase [K01179; EC 3.2.1.4]
